A KEGG organism pathway
Organism: Debaryomyces hansenii (Eukaryotes > Fungi > Ascomycetes > Pichiomycetes)
Projected from a reference pathway through KEGG orthologs, so not all of it need apply to this organism.

Reactions
* alpha-Aminopropiononitrile => Alanine. alpha-Aminopropiononitrile + 2 H2O <=> Alanine + Ammonia (R03542, EC 3.5.5.1). Catalysed by nitrilase: DEHA2D00990g.
* gamma-Amino-gamma-cyanobutanoate => Glutamate. gamma-Amino-gamma-cyanobutanoate + 2 H2O <=> Glutamate + Ammonia (R01887, EC 3.5.5.1). Catalysed by nitrilase: DEHA2D00990g.
* L-Asparagine => L-Aspartate. L-Asparagine + H2O <=> L-Aspartate + Ammonia (R00485, EC 3.5.1.1). Catalysed by L-asparaginase: DEHA2B00308g, DEHA2G05918g.
* 3-Cyano-L-alanine => gamma-Glutamyl-beta-cyanoalanine. 3-Cyano-L-alanine + L-Glutamate <=> gamma-Glutamyl-beta-cyanoalanine + H2O (R03970, EC 2.3.2.2). Catalysed by gamma-glutamyltranspeptidase / glutathione hydrolase: DEHA2D09130g, DEHA2G17512g.
* 3-Aminopropiononitrile => gamma-Glutamyl-beta-aminopropiononitrile. 3-Aminopropiononitrile + L-Glutamate <=> gamma-Glutamyl-beta-aminopropiononitrile + H2O (R03971, EC 2.3.2.2). Catalysed by gamma-glutamyltranspeptidase / glutathione hydrolase: DEHA2D09130g, DEHA2G17512g.
* Dhurrin => (S)-4-Hydroxymandelonitrile. Dhurrin + H2O <=> (S)-4-Hydroxymandelonitrile + beta-D-Glucose (R10035, EC 3.2.1.21). Catalysed by beta-glucosidase: DEHA2B07458g, DEHA2E02772g, DEHA2G06534g.
* Glycine <=> L-Serine. 5,10-Methylenetetrahydrofolate + Glycine + H2O <=> Tetrahydrofolate + L-Serine (R00945, EC 2.1.2.1). Catalysed by glycine hydroxymethyltransferase: DEHA2E06600g.
* Prunasin => Mandelonitrile. Prunasin + H2O <=> Mandelonitrile + D-Glucose (R02558, EC 3.2.1.21). Catalysed by beta-glucosidase: DEHA2B07458g, DEHA2E02772g, DEHA2G06534g.
* Amygdalin => Prunasin. Prunasin + D-Glucose <=> Amygdalin + H2O (R02985, EC 3.2.1.21). Catalysed by beta-glucosidase: DEHA2B07458g, DEHA2E02772g, DEHA2G06534g.
* Lotaustralin => (2R)-2-Hydroxy-2-methylbutanenitrile. Lotaustralin + H2O <=> (2R)-2-Hydroxy-2-methylbutanenitrile + beta-D-Glucose (R10039, EC 3.2.1.21). Catalysed by beta-glucosidase: DEHA2B07458g, DEHA2E02772g, DEHA2G06534g.
* Linamarin => Acetone cyanohydrin. Linamarin + H2O <=> Acetone cyanohydrin + beta-D-Glucose (R10040, EC 3.2.1.21). Catalysed by beta-glucosidase: DEHA2B07458g, DEHA2E02772g, DEHA2G06534g.

The pathway described above: Cyanoamino acid metabolism - Debaryomyces hansenii
KEGG pathway dha00460
Class: Metabolism > Metabolism of other amino acids
